NAD(+) biosynthesis in Catellatospora citrea

Class: Cofactor biosynthesis. Proteins placed by automatic annotation (unreviewed entries).

Sub-pathway: iminoaspartate from L-aspartate (oxidase route)
Step 1 of 1: L-aspartate oxidase (EC 1.4.3.16). Genes: nadB (Cci01nite_76490, A0A8J3KSV1)
  L-aspartate + O2 = iminosuccinate + H2O2 [RHEA:25876]

Sub-pathway: nicotinate D-ribonucleotide from nicotinate
Step 1 of 1: nicotinate phosphoribosyltransferase (EC 6.3.4.21). Genes: pncB (Cci01nite_70040, A0A8J3KRL1)
  5-phospho-alpha-D-ribose 1-diphosphate + nicotinate + ATP + H2O = nicotinate beta-D-ribonucleotide + ADP + phosphate + diphosphate [RHEA:36163]

Sub-pathway: quinolinate from L-kynurenine
Step 1 of 3: kynurenine 3-monooxygenase (EC 1.14.13.9). Genes: kmo (Cci01nite_43100, A0A8J3K9P6)
  L-kynurenine + NADPH + O2 + H(+) = 3-hydroxy-L-kynurenine + NADP(+) + H2O [RHEA:20545]
Step 2 of 3: kynureninase (EC 3.7.1.3). Genes: kynU (Cci01nite_43110, A0A8J3KGC1)
  3-hydroxy-L-kynurenine + H2O = 3-hydroxyanthranilate + L-alanine + H(+) [RHEA:25143]
  L-kynurenine + H2O = anthranilate + L-alanine + H(+) [RHEA:16813]
Step 3 of 3: 3-hydroxyanthranilate 3,4-dioxygenase (EC 1.13.11.6). Genes: nbaC (Cci01nite_43030, A0A8J3KER6)
  3-hydroxyanthranilate + O2 = (2Z,4Z)-2-amino-3-carboxymuconate 6-semialdehyde [RHEA:17953]

Sub-pathway: quinolinate from iminoaspartate
Step 1 of 1: quinolinate synthase (EC 2.5.1.72). Genes: nadA (Cci01nite_04620, A0A8J3NX32)
  iminosuccinate + dihydroxyacetone phosphate = quinolinate + phosphate + 2 H2O + H(+) [RHEA:25888]

Sub-pathway: nicotinate D-ribonucleotide from quinolinate
Step 1 of 1: nicotinate-nucleotide diphosphorylase (carboxylating) (EC 2.4.2.19). Genes: Cci01nite_76500 (A0A8J3KMJ7)
  nicotinate beta-D-ribonucleotide + CO2 + diphosphate = quinolinate + 5-phospho-alpha-D-ribose 1-diphosphate + 2 H(+) [RHEA:12733]

Sub-pathway: deamido-NAD(+) from nicotinate D-ribonucleotide
Step 1 of 1: nicotinate-nucleotide adenylyltransferase (EC 2.7.7.18). Genes: nadD (Cci01nite_08250, A0A8J3K9E3)
  nicotinate beta-D-ribonucleotide + ATP + H(+) = deamido-NAD(+) + diphosphate [RHEA:22860]

Sub-pathway: NAD(+) from deamido-NAD(+) (L-Gln route)
Step 1 of 1: NAD(+) synthase (glutamine-hydrolyzing) (EC 6.3.5.1). Genes: nadE (Cci01nite_78300, A0A8J3KMX0)
  deamido-NAD(+) + L-glutamine + ATP + H2O = L-glutamate + AMP + diphosphate + NAD(+) + H(+) [RHEA:24384]

Sub-pathway: NAD(+) from deamido-NAD(+) (ammonia route)
Step 1 of 1: NAD(+) synthase (EC 6.3.1.5). Genes: nadE (Cci01nite_78090, A0A8J3P3K2)
  deamido-NAD(+) + NH4(+) + ATP = AMP + diphosphate + NAD(+) + H(+) [RHEA:21188]
